Organism: Candidatus Nanogingivalaceae bacterium, genome GCA_015257785.3 (Other_Bacteria); 8 of 11 orthologous groups of one pathway present.

- MurA, UDP-N-acetylglucosamine enolpyruvyl transferase (COG0766; EC 2.5.1.7): HXK95_002730 (QWB91471.1, 509 aa)
- MurB, UDP-N-acetylmuramate dehydrogenase (COG0812; 1.3.1.98): HXK95_002710 (QWB91468.1, 348 aa)
- MurC, UDP-N-acetylmuramate-alanine ligase (COG0773; EC 6.3.2.8): HXK95_002945 (QWB91507.1, 431 aa)
- MurD, UDP-N-acetylmuramoylalanine-D-glutamate ligase (COG0771; EC 6.3.2.9): HXK95_000985 (QWB91772.1, 444 aa)
- MurE, UDP-N-acetylmuramyl tripeptide synthase (COG0769; EC 6.3.2.13): HXK95_000160 (QWB91626.1, 436 aa), HXK95_002920 (QWB91502.1, 428 aa)
- MurF, UDP-N-acetylmuramyl pentapeptide synthase (COG0770; EC 6.3.2.10): HXK95_002320 (QWB91400.1, 435 aa)
- Rfe, UDP-N-acetylmuramyl pentapeptide phosphotransferase/UDP-N-acetylglucosamine-1-phosphate transferase (COG0472; EC 2.7.8.13): HXK95_001130 (QWB91800.1, 341 aa)
- MurG, UDP-N-acetylglucosamine:LPS N-acetylglucosamine transferase (COG0707; EC 2.4.1.227): HXK95_001140 (QWB91802.1, 385 aa)
Not found in this genome: MurI (COG0796), DdlA (COG1181), Alr (COG0787)

Pathway or system: Mureine biosynthesis.
